Organism: Rhodovastum atsumiense G2-11, genome GCF_937425535.1 (Alphaproteobacteria); 14 of 15 orthologous groups of one pathway present.

- AccA, Acetyl-CoA carboxylase alpha subunit (COG0825; EC 6.4.1.2): NBY65_RS25010 (WP_150042726.1, 318 aa)
  hydrogencarbonate + acetyl-CoA + ATP = malonyl-CoA + ADP + phosphate + H(+)
- AccB, Biotin carboxyl carrier protein (COG0511): NBY65_RS08180 (WP_150040535.1, 159 aa), NBY65_RS10245 (WP_150043596.1, 136 aa)
- AccD, Acetyl-CoA carboxylase beta subunit (COG0777; EC 6.4.1.2): NBY65_RS13745 (WP_150042000.1, 304 aa)
  hydrogencarbonate + acetyl-CoA + ATP = malonyl-CoA + ADP + phosphate + H(+)
- FabD, Malonyl CoA-acyl carrier protein transacylase (COG0331; EC 2.3.1.39): NBY65_RS13915 (WP_150040616.1, 318 aa)
  holo-[ACP] + malonyl-CoA = malonyl-[ACP] + CoA
- FabH, 3-oxoacyl-[acyl-carrier-protein] synthase III (COG0332; EC 2.3.1.41;EC 2.3.1.180): NBY65_RS03320 (WP_275266340.1, 318 aa)
  a fatty acyl-[ACP] + malonyl-[ACP] + H(+) = a 3-oxoacyl-[ACP] + holo-[ACP] + CO2; malonyl-[ACP] + acetyl-CoA + H(+) = 3-oxobutanoyl-[ACP] + CO2 + CoA
- FabG, 3-oxoacyl-[acyl-carrier-protein] reductase (COG1028; EC 1.1.1.100): NBY65_RS00095 (WP_150043813.1, 248 aa), NBY65_RS01540 (WP_150039002.1, 255 aa), NBY65_RS01820 (WP_150039072.1, 253 aa), NBY65_RS01910 (WP_150039086.1, 282 aa), NBY65_RS02920 (WP_150041881.1, 251 aa), NBY65_RS03440 (WP_150044819.1, 245 aa), NBY65_RS05735 (WP_150038396.1, 290 aa), NBY65_RS06435 (WP_150045294.1, 260 aa), NBY65_RS06545 (WP_150045274.1, 233 aa), NBY65_RS07285 (WP_150039897.1, 258 aa), NBY65_RS07885 (WP_150040480.1, 287 aa), NBY65_RS07945 (WP_150040492.1, 240 aa), NBY65_RS08525 (WP_150042443.1, 262 aa), NBY65_RS09980 (WP_150042339.1, 255 aa), NBY65_RS11105 (WP_150040170.1, 260 aa), NBY65_RS11645 (WP_150040077.1, 248 aa), NBY65_RS13335 (WP_162530714.1, 240 aa), NBY65_RS13845 (WP_150040603.1, 254 aa), NBY65_RS13920 (WP_150040617.1, 249 aa), NBY65_RS14005 (WP_150040633.1, 237 aa), NBY65_RS14095 (WP_150040647.1, 251 aa), NBY65_RS14835 (WP_150041666.1, 237 aa), NBY65_RS16315 (WP_203330553.1, 260 aa), NBY65_RS16350 (WP_150042162.1, 269 aa), NBY65_RS16670 (WP_150044361.1, 261 aa), NBY65_RS16865 (WP_150042683.1, 233 aa), NBY65_RS17080 (WP_150042641.1, 247 aa), NBY65_RS17085 (WP_150042640.1, 229 aa), NBY65_RS17445 (WP_150045459.1, 248 aa), NBY65_RS17950 (WP_150043027.1, 264 aa), NBY65_RS18315 (WP_150041733.1, 255 aa), NBY65_RS18555 (WP_150045512.1, 334 aa), NBY65_RS20790 (WP_150039538.1, 228 aa), NBY65_RS21655 (WP_150042248.1, 257 aa), NBY65_RS22390 (WP_162530609.1, 282 aa), NBY65_RS23790 (WP_150040769.1, 261 aa), NBY65_RS24655 (WP_150040871.1, 248 aa), NBY65_RS24795 (WP_150040844.1, 272 aa), NBY65_RS26190 (WP_239002879.1, 261 aa), NBY65_RS26515 (WP_150043214.1, 249 aa), NBY65_RS26605 (WP_150042986.1, 252 aa), NBY65_RS27025 (WP_150045368.1, 255 aa), NBY65_RS27880 (WP_150038850.1, 249 aa), NBY65_RS28140 (WP_150038893.1, 240 aa), NBY65_RS30830 (WP_150045496.1, 248 aa)
  a (3R)-hydroxyacyl-[ACP] + NADP(+) = a 3-oxoacyl-[ACP] + NADPH + H(+)
- FabA, 3-hydroxymyristoyl/3-hydroxydecanoyl-[acyl carrier protein] dehydratase (COG0764; EC 4.2.1.59): NBY65_RS02015 (WP_150039104.1, 169 aa)
  a (3R)-hydroxyacyl-[ACP] = a (2E)-enoyl-[ACP] + H2O
- FabI, Enoyl-[acyl-carrier-protein] reductase (COG0623; EC 1.3.1.9): NBY65_RS02415 (WP_150045158.1, 252 aa), NBY65_RS07750 (WP_239002858.1, 280 aa), NBY65_RS24175 (WP_150044069.1, 259 aa)
  a 2,3-saturated acyl-[ACP] + NAD(+) = a (2E)-enoyl-[ACP] + NADH + H(+)
- FabB, 3-oxoacyl-[acyl-carrier-protein] synthase (COG0304; EC 2.3.1.41): NBY65_RS08485 (WP_239002767.1, 401 aa), NBY65_RS13930 (WP_150040619.1, 420 aa)
  a fatty acyl-[ACP] + malonyl-[ACP] + H(+) = a 3-oxoacyl-[ACP] + holo-[ACP] + CO2
- PaaJ, Acetyl-CoA acetyltransferase (COG0183; EC 2.3.1.9): NBY65_RS01515 (WP_150038993.1, 400 aa), NBY65_RS01815 (WP_150039071.1, 391 aa), NBY65_RS02280 (WP_150044487.1, 391 aa), NBY65_RS07955 (WP_150040494.1, 390 aa), NBY65_RS09975 (WP_150042338.1, 396 aa), NBY65_RS22965 (WP_150044539.1, 369 aa), NBY65_RS27235 (WP_150044438.1, 375 aa), NBY65_RS27365 (WP_150038703.1, 392 aa), NBY65_RS28145 (WP_150038894.1, 393 aa)
  2 acetyl-CoA = acetoacetyl-CoA + CoA
- FadB, 3-hydroxyacyl-CoA dehydrogenase (COG1250; EC 1.1.1.35): NBY65_RS01520 (WP_150038995.1, 512 aa), NBY65_RS05440 (WP_150038508.1, 315 aa), NBY65_RS06840 (WP_150039981.1, 697 aa), NBY65_RS09155 (WP_150039804.1, 309 aa), NBY65_RS21195 (WP_150039610.1, 309 aa), NBY65_RS24005 (WP_150040819.1, 315 aa), NBY65_RS27230 (WP_275266335.1, 767 aa)
  a (3S)-3-hydroxyacyl-CoA + NAD(+) = a 3-oxoacyl-CoA + NADH + H(+)
- CaiD, Enoyl-CoA hydratase/carnithine racemase (COG1024; EC 4.2.1.17;EC 4.2.1.149): NBY65_RS01530 (WP_162530377.1, 251 aa), NBY65_RS03650 (WP_162530900.1, 333 aa), NBY65_RS04760 (WP_150039445.1, 271 aa), NBY65_RS06840 (WP_150039981.1, 697 aa), NBY65_RS08950 (WP_150045444.1, 253 aa), NBY65_RS10605 (WP_150044891.1, 259 aa), NBY65_RS14280 (WP_150040681.1, 263 aa), NBY65_RS19735 (WP_150045001.1, 321 aa), NBY65_RS23985 (WP_150040733.1, 274 aa), NBY65_RS24010 (WP_150044117.1, 254 aa), NBY65_RS25200 (WP_150044667.1, 259 aa), NBY65_RS25440 (WP_150041220.1, 334 aa), NBY65_RS26690 (WP_150043002.1, 266 aa), NBY65_RS27230 (WP_275266335.1, 767 aa), NBY65_RS27385 (WP_150038711.1, 263 aa), NBY65_RS27555 (WP_150038774.1, 255 aa), NBY65_RS28450 (WP_150043475.1, 233 aa)
  (1) a 4-saturated-(3S)-3-hydroxyacyl-CoA = a (3E)-enoyl-CoA + H2O. (2) a (3S)-3-hydroxyacyl-CoA = a (2E)-enoyl-CoA + H2O; (R)-carnitinyl-CoA = crotonobetainyl-CoA + H2O
- CaiA, Acyl-CoA dehydrogenase (COG1960; EC 1.3.99.-): NBY65_RS01525 (WP_150038997.1, 407 aa), NBY65_RS01550 (WP_150039006.1, 379 aa), NBY65_RS01555 (WP_150039008.1, 393 aa), NBY65_RS01580 (WP_150039014.1, 393 aa), NBY65_RS01825 (WP_150039073.1, 386 aa), NBY65_RS03260 (WP_150045333.1, 532 aa), NBY65_RS06620 (WP_150040021.1, 404 aa), NBY65_RS07115 (WP_150039932.1, 554 aa), NBY65_RS09655 (WP_150039676.1, 408 aa), NBY65_RS09970 (WP_150042337.1, 375 aa), NBY65_RS15655 (WP_150039215.1, 409 aa), NBY65_RS15675 (WP_150039219.1, 380 aa), NBY65_RS23970 (WP_150040736.1, 528 aa), NBY65_RS25180 (WP_150042694.1, 389 aa), NBY65_RS26310 (WP_150043171.1, 381 aa), NBY65_RS27225 (WP_150044434.1, 592 aa)
- AcpP, Acyl carrier protein (COG0236): NBY65_RS00085 (WP_150043810.1, 1322 aa), NBY65_RS05840 (WP_150038357.1, 1011 aa), NBY65_RS08480 (WP_162530521.1, 103 aa), NBY65_RS13925 (WP_150040618.1, 79 aa), NBY65_RS27805 (WP_150038836.1, 87 aa)
Not found in this genome: AccC (COG0439)

Pathway or system: Fatty acids biosynthesis.
